Menaquinone biosynthesis in Actinomadura physcomitrii

Class: Quinol/quinone metabolism. Proteins placed by automatic annotation (unreviewed entries).

Sub-pathway: menaquinol from 1,4-dihydroxy-2-naphthoate
Step 1 of 2: 1,4-dihydroxy-2-naphthoate polyprenyltransferase (EC 2.5.1.74). Genes: menA (F8568_029760, A0A6I4MLR3)
  an all-trans-polyprenyl diphosphate + 1,4-dihydroxy-2-naphthoate + H(+) = a 2-demethylmenaquinol + CO2 + diphosphate [RHEA:26478]
Step 2 of 2: demethylmenaquinone methyltransferase (EC 2.1.1.163). Genes: menG (F8568_017065, A0A6I4M8N1)
  a 2-demethylmenaquinol + S-adenosyl-L-methionine = a menaquinol + S-adenosyl-L-homocysteine + H(+) [RHEA:42640]

Not placed at a step:
Member: o-succinylbenzoate synthase (EC 4.2.1.113). Genes: menC (F8568_036225, A0A6I4MJ91)
  (1R,6R)-6-hydroxy-2-succinyl-cyclohexa-2,4-diene-1-carboxylate = 2-succinylbenzoate + H2O [RHEA:10196]
Member: 2-succinyl-5-enolpyruvyl-6-hydroxy-3-cyclohexene-1-carboxylic-acid synthase (EC 2.2.1.9). Genes: menD (F8568_036230, A0A6I4MNK3)
  isochorismate + 2-oxoglutarate + H(+) = 5-enolpyruvoyl-6-hydroxy-2-succinyl-cyclohex-3-ene-1-carboxylate + CO2 [RHEA:25593]
Member: 1,4-dihydroxy-2-naphthoyl-CoA synthase (EC 4.1.3.36). Genes: menB (F8568_036220, A0A6I4MIU2)
  2-succinylbenzoyl-CoA + H(+) = 1,4-dihydroxy-2-naphthoyl-CoA + H2O [RHEA:26562]
Other members. Genes: menC (F8568_037675, A0A6I4MQ40)
